Pathway: Pyrimidine metabolism - Streptococcus orisratti subsp. futianensis FT1-55
KEGG pathway sori00240
Organism: Streptococcus orisratti subsp. futianensis FT1-55
The steps and any description are KEGG's general ones. This genome's genes are matched to them by orthology.
Only part of this genome's gene assignments is listed here.
Class: Metabolism > Nucleotide metabolism

## Reactions
Orotate + 5-Phospho-alpha-D-ribose 1-diphosphate <=> Orotidine 5'-phosphate. Orotidine 5'-phosphate + Diphosphate <=> Orotate + 5-Phospho-alpha-D-ribose 1-diphosphate (R01870, EC 2.4.2.10). Catalysed by orotate phosphoribosyltransferase: pyrE (ACOX92_11640).
dTMP => dTDP. ATP + dTMP <=> ADP + dTDP (R02094, EC 2.7.4.9). Catalysed by dTMP kinase: tmk (ACOX92_09625).
Uracil => UMP. UMP + Diphosphate <=> Uracil + 5-Phospho-alpha-D-ribose 1-diphosphate (R00966, EC 2.4.2.9). Catalysed by pyrimidine operon attenuation protein / uracil phosphoribosyltransferase: pyrR (ACOX92_05880).
dUMP => dUDP. ATP + dUMP <=> ADP + dUDP (R02098, EC 2.7.4.9). Catalysed by dTMP kinase: tmk.
